Valine, leucine, and isoleucine metabolism in Anaeroplasma bactoclasticum ATCC 27112
Subsystem of AGORA2 Anaeroplasma bactoclasticum ATCC 27112, a genome-scale metabolic model of Anaeroplasma bactoclasticum ATCC 27112, version 2.01. It holds 19 reactions and 9 genes.

- (R)-2,3-Dihydroxy-3-methylpentanoate + Nicotinamide adenine dinucleotide phosphate ⇌ (R)-3-Hydroxy-3-methyl-2-oxopentanoate + proton + Nicotinamide adenine dinucleotide phosphate - reduced in the cytosol. (R)-2,3-Dihydroxy-3-methylpentanoate:NADP+ oxidoreductase (EC 1.1.1.86), encoded by Anaeroplasma_bactoclasticum_ATCC_27112__.RAST.CDS.1091.
- (S)-2-Aceto-2-hydroxybutanoate ⇌ (R)-3-Hydroxy-3-methyl-2-oxopentanoate in the cytosol. (S)-2-Aceto-2-hydroxybutanoate isomerase (EC 1.1.1.86, 5.4.99.3), encoded by Anaeroplasma_bactoclasticum_ATCC_27112__.RAST.CDS.1091.
- (R)-2,3-Dihydroxy-3-methylbutanoate → 3-methyl-2-oxobutanoate + Water in the cytosol. dihydroxy-acid dehydratase (2,3-dihydroxy-3-methylbutanoate) (EC 4.2.1.9), encoded by Anaeroplasma_bactoclasticum_ATCC_27112__.RAST.CDS.1096.
- 3-Carboxy-3-hydroxy-4-methylpentanoate + Coenzyme A + proton ⇌ 3-methyl-2-oxobutanoate + Acetyl-CoA + Water in the cytosol. 3-methyl-2-oxobutanoate synthase (EC 2.3.3.13, 4.1.3.12), encoded by Anaeroplasma_bactoclasticum_ATCC_27112__.RAST.CDS.1098.
- 2-Oxoglutarate + L-valine ⇌ 3-methyl-2-oxobutanoate + L-glutamate in the cytosol. Valine Transaminase (EC 2.6.1.42, 2.6.1.6), encoded by Anaeroplasma_bactoclasticum_ATCC_27112__.RAST.CDS.1526.
- 2-Oxoglutarate + L-isoleucine ⇌ 3-methyl-2-oxopentanoate + L-glutamate in the cytosol. Isoleucine Transaminase (EC 2.6.1.42), encoded by Anaeroplasma_bactoclasticum_ATCC_27112__.RAST.CDS.1526.
- 3-methyl-2-oxopentanoate + Coenzyme A + Nicotinamide adenine dinucleotide → 2-methylbutanoyl-CoA(4-) + Carbon dioxide + Nicotinamide adenine dinucleotide - reduced in the cytosol. 2-oxoisovalerate dehydrogenase (acylating; 3-methyl-2-oxopentanoate) (EC 1.2.1.25), no gene assigned.
- 2-Oxoglutarate + L-leucine ⇌ 4-methyl-2-oxopentanoate + L-glutamate in the cytosol. Leucine Transaminase (EC 2.6.1.42, 2.6.1.6, 2.6.1.67), encoded by Anaeroplasma_bactoclasticum_ATCC_27112__.RAST.CDS.1526.
- 4-methyl-2-oxopentanoate + Coenzyme A + Nicotinamide adenine dinucleotide ⇌ Carbon dioxide + Isovaleryl-CoA + Nicotinamide adenine dinucleotide - reduced in the cytosol. 2-oxoisovalerate dehydrogenase (acylating; 4-methyl-2-oxopentaoate) (EC 1.2.1.25), no gene assigned.
- (R)-2,3-Dihydroxy-3-methylpentanoate → 3-methyl-2-oxopentanoate + Water in the cytosol. Dihydroxy-acid dehydratase (2,3-dihydroxy-3-methylpentanoate) (EC 4.2.1.9), encoded by Anaeroplasma_bactoclasticum_ATCC_27112__.RAST.CDS.1096.
- 3-Carboxy-2-hydroxy-4-methylpentanoate + Nicotinamide adenine dinucleotide ⇌ 3-Carboxy-4-methyl-2-oxopentanoate + proton + Nicotinamide adenine dinucleotide - reduced in the cytosol. 3-isopropylmalate dehydrogenase (EC 1.1.1.85), encoded by Anaeroplasma_bactoclasticum_ATCC_27112__.RAST.CDS.1095.
- 3-Carboxy-2-hydroxy-4-methylpentanoate ⇌ 2-Isopropylmaleate + Water in the cytosol. 3-isopropylmalate dehydratase (EC 4.2.1.33), encoded by Anaeroplasma_bactoclasticum_ATCC_27112__.RAST.CDS.1094 or Anaeroplasma_bactoclasticum_ATCC_27112__.RAST.CDS.1093 or (Anaeroplasma_bactoclasticum_ATCC_27112__.RAST.CDS.1093 and Anaeroplasma_bactoclasticum_ATCC_27112__.RAST.CDS.1094).
- 2-Isopropylmaleate + Water ⇌ 3-Carboxy-3-hydroxy-4-methylpentanoate in the cytosol. 2-isopropylmalate hydratase (EC 4.2.1.33), encoded by Anaeroplasma_bactoclasticum_ATCC_27112__.RAST.CDS.1094 or Anaeroplasma_bactoclasticum_ATCC_27112__.RAST.CDS.1093 or (Anaeroplasma_bactoclasticum_ATCC_27112__.RAST.CDS.1094 and Anaeroplasma_bactoclasticum_ATCC_27112__.RAST.CDS.1093).
- (R)-2,3-Dihydroxy-3-methylbutanoate + Nicotinamide adenine dinucleotide phosphate ⇌ (S)-2-Acetolactate + proton + Nicotinamide adenine dinucleotide phosphate - reduced in the cytosol. ketol-acid reductoisomerase (2,3-dihydroxy-3-methylbutanoate) (EC 1.1.1.86), encoded by Anaeroplasma_bactoclasticum_ATCC_27112__.RAST.CDS.1091.
- (S)-2-Acetolactate + Thiamine diphosphate ⇌ Hydroxy ethyl Thiamin diphosphate + Pyruvate in the cytosol. 2-Acetolactate pyruvate-lyase (carboxylating) (EC 2.2.1.6), encoded by Anaeroplasma_bactoclasticum_ATCC_27112__.RAST.CDS.1097 and Anaeroplasma_bactoclasticum_ATCC_27112__.RAST.CDS.1090.
- 2-Oxobutanoate + Hydroxy ethyl Thiamin diphosphate ⇌ (S)-2-Aceto-2-hydroxybutanoate + Thiamine diphosphate in the cytosol. (S)-2-Aceto-2-hydroxybutanoate pyruvate-lyase (carboxylating) (EC 2.2.1.6), encoded by Anaeroplasma_bactoclasticum_ATCC_27112__.RAST.CDS.1090 and Anaeroplasma_bactoclasticum_ATCC_27112__.RAST.CDS.1097.
- proton + Pyruvate + Thiamine diphosphate → Carbon dioxide + Hydroxy ethyl Thiamin diphosphate in the cytosol. pyruvatethiamin diphosphate acetaldehydetransferase (EC 2.2.1.6), encoded by Anaeroplasma_bactoclasticum_ATCC_27112__.RAST.CDS.1097 and Anaeroplasma_bactoclasticum_ATCC_27112__.RAST.CDS.1090.
- (S)-2-Acetolactate ⇌ 2-Oxo-3-hydroxyisovalerate in the cytosol. (S)-2-Acetolactate isomerase (EC 5.4.99.3, 1.1.1.86), encoded by Anaeroplasma_bactoclasticum_ATCC_27112__.RAST.CDS.1091.
- (R)-2,3-Dihydroxy-3-methylbutanoate + Nicotinamide adenine dinucleotide phosphate ⇌ 2-Oxo-3-hydroxyisovalerate + proton + Nicotinamide adenine dinucleotide phosphate - reduced in the cytosol. ketol-acid reductoisomerase (2,3-dihydroxy-3-methylbutanoate) (EC 1.1.1.86), encoded by Anaeroplasma_bactoclasticum_ATCC_27112__.RAST.CDS.1091.

Genes: Anaeroplasma_bactoclasticum_ATCC_27112__.RAST.CDS.1091, Anaeroplasma_bactoclasticum_ATCC_27112__.RAST.CDS.1098, Anaeroplasma_bactoclasticum_ATCC_27112__.RAST.CDS.1090, Anaeroplasma_bactoclasticum_ATCC_27112__.RAST.CDS.1097, Anaeroplasma_bactoclasticum_ATCC_27112__.RAST.CDS.1096, Anaeroplasma_bactoclasticum_ATCC_27112__.RAST.CDS.1526, Anaeroplasma_bactoclasticum_ATCC_27112__.RAST.CDS.1095, Anaeroplasma_bactoclasticum_ATCC_27112__.RAST.CDS.1094, Anaeroplasma_bactoclasticum_ATCC_27112__.RAST.CDS.1093